Type II secretion/Type IV pili in Paenacidovorax monticola KACC 19171

Genome GCF_014489595.1 (Betaproteobacteria); 21 of 27 orthologous groups present.

- FimT, Type IV pilus assembly protein FimT or FimU (COG4970): H9L24_RS09170 (WP_281399064.1, 185 aa), H9L24_RS13010 (WP_187735023.1, 157 aa)
- GspD, Type II/type III secretion systems/type IV pilus secretin GspD/PulD/PilQ/YscC/InvG/EscC/HrcC,GspD/ SctC family (COG1450): H9L24_RS18320 (WP_187735844.1, 481 aa), H9L24_RS22980 (WP_246483750.1, 426 aa)
- GspE, Type II secretion system/type IV pilus assembly ATPase GspE/PulE/PilB (COG2804): H9L24_RS14150 (WP_187735205.1, 634 aa), H9L24_RS18270 (WP_246483480.1, 562 aa), H9L24_RS19120 (WP_187735969.1, 465 aa), H9L24_RS19965 (WP_187736097.1, 578 aa)
- GspF, Type II secretion system/type IV pilus membrane platform protein GspF/PulF/PilC (COG1459): H9L24_RS18275 (WP_187735841.1, 402 aa), H9L24_RS19105 (WP_187735966.1, 409 aa), H9L24_RS19960 (WP_187736096.1, 405 aa)
- GspL, Type II secretion system/type IV pilus alignment protein GspL/PulL/PilM (COG4972): H9L24_RS19620 (WP_187736037.1, 359 aa)
- GspM, Type II secretion system/type IV pilus alignment protein GspM/PulM/PilN (COG3166): H9L24_RS19625 (WP_187736038.1, 205 aa), H9L24_RS22955 (WP_246483484.1, 152 aa)
- GspN, Type II secretion system protein GspN/PulN (COG6001): H9L24_RS19130 (WP_187738398.1, 269 aa)
- GspO, Type II secretion system/type IV prepilin peptidase GspO/PulO/PilD (COG1989): H9L24_RS19955 (WP_187736095.1, 292 aa)
- GspO, Type II secretion system/type IV prepilin peptidase GspO/PulO/PilD (COG2165): H9L24_RS18290 (WP_281399081.1, 126 aa), H9L24_RS19155 (WP_187735972.1, 126 aa), H9L24_RS19165 (WP_281399005.1, 155 aa)
- ComE, Type II secretion system/DNA uptake membrane channel ComE/HofQ (COG4796): H9L24_RS19640 (WP_187736041.1, 711 aa)
- PulJ, Type II secretion system protein PulJ/XcpW (COG4795): H9L24_RS19150 (WP_187735971.1, 220 aa)
- PilO, Type II secretion system/type IV pilus alignment protein PilO (COG3167): H9L24_RS19630 (WP_187736039.1, 224 aa)
- PilA, Type IV pilus major pilin PilA (COG4969): H9L24_RS16690 (WP_223009108.1, 174 aa)
- PilE, Type IV pilus minor pilin/pseudopilin PilE (COG4968): H9L24_RS09195 (WP_187738296.1, 139 aa), H9L24_RS13005 (WP_187738334.1, 135 aa)
- PilF, Type IV pilus assembly pilotin PilF, contains TPR repeats (COG3063): H9L24_RS07885 (WP_187737680.1, 275 aa), H9L24_RS17755 (WP_187735759.1, 796 aa)
- PilJ, PilJ domain of type IV pilus chemoreceptor PilJ (COG6004): H9L24_RS11610 (WP_187734801.1, 760 aa), H9L24_RS21900 (WP_246483522.1, 254 aa)
- PilT, Type IV pilus retraction ATPase PilT/PilU (COG2805): H9L24_RS13750 (WP_187735148.1, 347 aa)
- PilV, Type IV pilus minor pilin/pseudopilin PilV (COG4967): H9L24_RS09175 (WP_187737881.1, 221 aa), H9L24_RS13015 (WP_246483411.1, 159 aa)
- PilW, Type IV pilus minor pilin/pseudopilin PilW (COG4966): H9L24_RS09180 (WP_187737882.1, 310 aa), H9L24_RS13020 (WP_246483412.1, 351 aa)
- PilX, Type IV pilus assembly protein PilX (COG4726): H9L24_RS09185 (WP_187737883.1, 259 aa), H9L24_RS13025 (WP_246483413.1, 193 aa)
- PilY1, Type IV pilus tip-associated adhesin PilY1 (COG3419): H9L24_RS13030 (WP_187735024.1, 1066 aa)
Not found in this genome: EpsS (COG6003), GspC (COG3031), GspS (COG6002), FimV (COG3170), PilX2 (COG6006), PilY2 (COG6005)
